Proteasomal Pup-dependent pathway in Aeromicrobium phoceense

Class: Protein degradation. Proteins placed by automatic annotation (unreviewed entries).

Other members. Genes: prcB (H1W00_10815, A0A838XGJ7), prcA (H1W00_10820, A0A838XJL8), pup (H1W00_10810, A0A838XK17), pafA (H1W00_10830, A0A838XQ26)
